One subsystem of 1987584.7 (emmamglass/ProbioticsAndWomensHealth), a genome-scale metabolic model of Shewanella carassii: 5 reactions and 9 genes.
The model file names no subsystems; reactions are grouped by the subsystem or pathway that their identifiers have in BiGG, VMH, KEGG or MetaCyc, so a group may be only a fragment of its pathway.
Identifiers like bxe:Bxe_A0172 are KEGG genes, often of other species, which seem to stand in for this genome's matching genes.

1. Perillyl-alcohol:NAD+ oxidoreductase, EC 1.1.1.144
   Perillyl alcohol + NAD ⇌ Perillaldehyde + NADH + H+  (cytosol)
   Genes: ag:AAC25032

2. Aldehyde:NAD+ oxidoreductase, EC 1.2.1.3
   H2O + NAD + Perillaldehyde ⇌ Perillic acid + NADH + 2 H+  (cytosol)
   Genes: bxe:Bxe_A0172

3. 4-isopropenyl-7-methyloxepan-2-one lactonohydrolase, EC 3.1.1.83
   (4S,7R)-4-Isopropenyl-7-methyl-2-oxo-oxepanone + H2O → (3S)-6-Hydroxy-3-isopropenyl-heptanoate + H+  (cytosol)
   Genes: lmoi:VV02_16325 or salg:BS332_10675 or kphy:AOZ06_24390

4. cis-2-Methyl-5-isopropylhexa-2,5-dienoyl-CoA hydro-lyase, EC 4.2.1.17
   cis-2-Methyl-5-isopropylhexa-2,5-dienoyl-CoA + H2O ⇌ 3-Hydroxy-2,6-dimethyl-5-methylene-heptanoyl-CoA  (cytosol)
   Genes: anx:ACH33_09500 or salg:BS332_07200 or maru:FIU81_08835 or shf:CEQ32_01395

5. trans-2-Methyl-5-isopropylhexa-2,5-dienoyl-CoA hydro-lyase, EC 4.2.1.17
   trans-2-Methyl-5-isopropylhexa-2,5-dienoyl-CoA + H2O ⇌ 3-Hydroxy-2,6-dimethyl-5-methylene-heptanoyl-CoA  (cytosol)
   Genes: anx:ACH33_09500 or salg:BS332_07200 or maru:FIU81_08835 or shf:CEQ32_01395

Subsystem: Limonene and pinene degradation